# Cell wall organisation > cutin and suberin > cuticular lipid formation > acyl-reduction pathway > fatty acyl CoA reductase

Organism: Brassica rapa
Source: MapMan bin assignment (PLAZA 5.0)

Genes assigned to this bin (10):
- BraA06t25623Z
- BraA08t33697Z
- BraA01t00438Z
- BraA06t25276Z
- BraA04t16086Z
- BraA03t10385Z
- BraA04t16088Z
- BraA02t05661Z
- BraA10t43923Z
- BraA10t43913Z

Identifier: 21.9.1.6.1
Parent bin: Cell wall organisation > cutin and suberin > cuticular lipid formation > acyl-reduction pathway
